L-isoleucine biosynthesis in Synechococcus elongatus PCC 6301

Class: Amino-acid biosynthesis. Proteins placed by automatic annotation (unreviewed entries).

Sub-pathway: 2-oxobutanoate from pyruvate
Step 1 of 3: (R)-citramalate synthase (EC 2.3.3.21). Genes: leuA (Q9R6S8), leuA (syc1089_d, A0A0H3K581)
  pyruvate + acetyl-CoA + H2O = (3R)-citramalate + CoA + H(+) [RHEA:19045]

Sub-pathway: L-isoleucine from 2-oxobutanoate
Step 1 of 4: acetolactate synthase (EC 2.2.1.6). Genes: ilvN (syc1672_c, A0A0H3K6Y3), ilvB (syc1366_c, A0A0H3K9B9)
  2 pyruvate + H(+) = (2S)-2-acetolactate + CO2 [RHEA:25249]
Step 4 of 4: branched-chain-amino-acid transaminase (EC 2.6.1.42). Genes: livE (syc0517_c, A0A0H3K0A4)
  L-isoleucine + 2-oxoglutarate = (S)-3-methyl-2-oxopentanoate + L-glutamate [RHEA:24801]
  L-valine + 2-oxoglutarate = 3-methyl-2-oxobutanoate + L-glutamate [RHEA:24813]
  L-leucine + 2-oxoglutarate = 4-methyl-2-oxopentanoate + L-glutamate [RHEA:18321]
